# RNA processing > pre-RNA splicing > U12-type-intron-specific minor spliceosome > U11 small nuclear ribonucleoprotein particle (snRNP) > protein factor (U11-35K)

Organism: Solanum lycopersicum
Source: MapMan bin assignment (MapMan store resource 539)

Genes assigned to this bin (1):
- LOC101256810 (U11/U12 small nuclear ribonucleoprotein 35 kDa protein)

Identifier: 16.1.2.1.1
Parent bin: RNA processing > pre-RNA splicing > U12-type-intron-specific minor spliceosome > U11 small nuclear ribonucleoprotein particle (snRNP)
